MapMan bin: RNA processing > organelle machinery > plastidial mRNA stabilisation > ribonucleoprotein (CP33a)
Species: Quercus lobata
Database: MapMan bin assignment (PLAZA 5.0)
Identifier: 16.11.2.3
Parent bin: RNA processing > organelle machinery > plastidial mRNA stabilisation

Genes assigned to this bin (1):
- QL07p027481
